UMP biosynthesis via de novo pathway in Shimazuella alba

Class: Pyrimidine metabolism. Proteins placed by automatic annotation (unreviewed entries).

Sub-pathway: (S)-dihydroorotate from bicarbonate
Step 1 of 3: carbamoyl-phosphate synthase (glutamine-hydrolyzing) (EC 6.3.5.5); glutaminase (EC 3.5.1.2). Genes: carA (GSM42_06525, A0A6I4VP87)
  hydrogencarbonate + L-glutamine + 2 ATP + H2O = carbamoyl phosphate + L-glutamate + 2 ADP + phosphate + 2 H(+) [RHEA:18633]
  L-glutamine + H2O = L-glutamate + NH4(+) [RHEA:15889]
Step 1 of 3: carbamoyl-phosphate synthase (glutamine-hydrolyzing) (EC 6.3.5.5); carbamoyl-phosphate synthase (ammonia) (EC 6.3.4.16). Genes: carB (GSM42_06520, A0A6I4VSG2)
  hydrogencarbonate + L-glutamine + 2 ATP + H2O = carbamoyl phosphate + L-glutamate + 2 ADP + phosphate + 2 H(+) [RHEA:18633]
  hydrogencarbonate + NH4(+) + 2 ATP = carbamoyl phosphate + 2 ADP + phosphate + 2 H(+) [RHEA:18029]
Step 2 of 3: aspartate carbamoyltransferase (EC 2.1.3.2). Genes: pyrB (GSM42_12730, A0A6I4VVG3)
  carbamoyl phosphate + L-aspartate = N-carbamoyl-L-aspartate + phosphate + H(+) [RHEA:20013]
Step 3 of 3: dihydroorotase (EC 3.5.2.3). Genes: pyrC (GSM42_06530, A0A6I4VU46)
  (S)-dihydroorotate + H2O = N-carbamoyl-L-aspartate + H(+) [RHEA:24296]

Sub-pathway: orotate from (S)-dihydroorotate (quinone route)
Step 1 of 1: dihydroorotate dehydrogenase (quinone) (EC 1.3.5.2); dihydroorotate dehydrogenase (NAD(+)) (EC 1.3.1.14). Genes: pyrD (GSM42_03320, A0A6I4VW69)
  (S)-dihydroorotate + a quinone = orotate + a quinol [RHEA:30187]
  (S)-dihydroorotate + NAD(+) = orotate + NADH + H(+) [RHEA:13513]

Sub-pathway: UMP from orotate
Step 1 of 2: orotate phosphoribosyltransferase (EC 2.4.2.10). Genes: pyrE (GSM42_06510, A0A6I4VUA6)
  orotidine 5'-phosphate + diphosphate = orotate + 5-phospho-alpha-D-ribose 1-diphosphate [RHEA:10380]
Step 2 of 2: orotidine-5'-phosphate decarboxylase (EC 4.1.1.23). Genes: pyrF (GSM42_06515, A0A6I4VP78)
  orotidine 5'-phosphate + H(+) = UMP + CO2 [RHEA:11596]
